L-valine biosynthesis in Anaerocolumna xylanovorans DSM 12503

Class: Amino-acid biosynthesis. Proteins placed by automatic annotation (unreviewed entries).

Sub-pathway: L-valine from pyruvate
Step 1 of 4: acetolactate synthase (EC 2.2.1.6). Genes: SAMN02745217_00828 (A0A1M7Y0M5), SAMN02745217_01953 (A0A1M7Y7S7), SAMN02745217_01954 (A0A1M7Y7T4), SAMN02745217_03736 (A0A1M7YIY2)
  2 pyruvate + H(+) = (2S)-2-acetolactate + CO2 [RHEA:25249]
Step 2 of 4: ketol-acid reductoisomerase (NADP(+)) (EC 1.1.1.86); ketol-acid reductoisomerase [NAD(P)(+)] (EC 1.1.1.383). Genes: ilvC (SAMN02745217_03735, A0A1M7YJ12)
  (2R)-2,3-dihydroxy-3-methylbutanoate + NADP(+) = (2S)-2-acetolactate + NADPH + H(+) [RHEA:22068]
  (2R,3R)-2,3-dihydroxy-3-methylpentanoate + NADP(+) = (S)-2-ethyl-2-hydroxy-3-oxobutanoate + NADPH + H(+) [RHEA:13493]
Step 3 of 4: dihydroxy-acid dehydratase (EC 4.2.1.9). Genes: ilvD (SAMN02745217_00827, A0A1M7Y0L6)
  (2R,3R)-2,3-dihydroxy-3-methylpentanoate = (S)-3-methyl-2-oxopentanoate + H2O [RHEA:27694]
  (2R)-2,3-dihydroxy-3-methylbutanoate = 3-methyl-2-oxobutanoate + H2O [RHEA:24809]
Step 4 of 4: branched-chain-amino-acid transaminase (EC 2.6.1.42). Genes: SAMN02745217_02919 (A0A1M7YDV4)
  L-leucine + 2-oxoglutarate = 4-methyl-2-oxopentanoate + L-glutamate [RHEA:18321]
  L-valine + 2-oxoglutarate = 3-methyl-2-oxobutanoate + L-glutamate [RHEA:24813]
  L-isoleucine + 2-oxoglutarate = (S)-3-methyl-2-oxopentanoate + L-glutamate [RHEA:24801]
